One subsystem of phaeogem Pleurocladia lacustris, a genome-scale metabolic model of Pleurocladia lacustris: 3 reactions and 11 genes.

- H+ + (4-hydroxyphenyl)acetaldehyde + NADH -> 4-tyrosol + NAD+ in the cytosol. 4-Hydroxyphenylethanol:NAD+ oxidoreductase, encoded by (P_lacustris_contig35_9281_1) or (P_lacustris_contig121_1583_1) or (P_lacustris_contig1411_2880_1 and P_lacustris_contig1411_2879_1).
- L-tyrosine + pyruvate <-> 3-(4-hydroxyphenyl)pyruvate + L-alanine in the cytosol. L-tyrosine:pyruvate aminotransferase, encoded by P_lacustris_contig134_2388_1.
- L-tyrosine + 2-oxoglutarate <-> 3-(4-hydroxyphenyl)pyruvate + L-glutamate in the cytosol. L-Tyrosine:2-oxoglutarate aminotransferase, encoded by (P_lacustris_contig15_3366_1) or (P_lacustris_contig558_12013_1) or (P_lacustris_contig280_8209_1) or (P_lacustris_contig208_6054_1) or (P_lacustris_contig552_11955_1) or (P_lacustris_contig414_10207_1).

Genes: P_lacustris_contig35_9281_1, P_lacustris_contig121_1583_1, P_lacustris_contig1411_2880_1, P_lacustris_contig1411_2879_1, P_lacustris_contig134_2388_1, P_lacustris_contig15_3366_1, P_lacustris_contig558_12013_1, P_lacustris_contig280_8209_1, P_lacustris_contig208_6054_1, P_lacustris_contig552_11955_1, P_lacustris_contig414_10207_1

Subsystem: L-tyrosine degradation III